L-isoleucine biosynthesis in Thermophagus xiamenensis

Class: Amino-acid biosynthesis. Proteins placed by automatic annotation (unreviewed entries).

Sub-pathway: L-isoleucine from 2-oxobutanoate
Step 1 of 4: acetolactate synthase (EC 2.2.1.6). Genes: SAMN05444380_109116 (A0A1I1ZIH7), SAMN05444380_109115 (A0A1I1ZIL5)
  2 pyruvate + H(+) = (2S)-2-acetolactate + CO2 [RHEA:25249]
Step 3 of 4: dihydroxy-acid dehydratase (EC 4.2.1.9). Genes: ilvD (SAMN05444380_109117, A0A1I1ZJK9)
  (2R,3R)-2,3-dihydroxy-3-methylpentanoate = (S)-3-methyl-2-oxopentanoate + H2O [RHEA:27694]
  (2R)-2,3-dihydroxy-3-methylbutanoate = 3-methyl-2-oxobutanoate + H2O [RHEA:24809]
Step 4 of 4: branched-chain-amino-acid transaminase (EC 2.6.1.42). Genes: SAMN05444380_12341 (A0A1I2ENY7)
  L-isoleucine + 2-oxoglutarate = (S)-3-methyl-2-oxopentanoate + L-glutamate [RHEA:24801]
  L-valine + 2-oxoglutarate = 3-methyl-2-oxobutanoate + L-glutamate [RHEA:24813]
  L-leucine + 2-oxoglutarate = 4-methyl-2-oxopentanoate + L-glutamate [RHEA:18321]

Not placed at a step:
Other members. Genes: SAMN05444380_109114 (A0A1I1ZI71)
